Carbohydrate-active enzymes of one genome, by CAZy family (locus or protein name [GenBank protein]).
Glycoside Hydrolases (GH) in 4 proteins; GlycosylTransferases (GT) in 3 proteins; Polysaccharide Lyases (PL) in 1 proteins; Carbohydrate Esterases (CE) in 1 proteins

GH16 (1): VPK21_000458 (EglC) [WQH41823.1]
GH19 (1): VPK21_000097 (fragment) [WQH41536.1]
GH103 (1): VPK21_000187 [WQH41603.1]
GHnc (1): VPK21_000613 [WQH41969.1]
GT2 (1): VPK21_000753 (NodC) [WQH40952.1]
GT20 (1): VPK21_001147 (OtsA) [WQH41254.1]
GT51 (1): VPK21_000262 [WQH41662.1]
PL1 (1): VPK21_000046 (fragment) [WQH41494.1]
CE4 (1): VPK21_000752 (NodB) [WQH40951.1]

Together, these records describe Sinorhizobium kummerowiae CIP 108026.